Path2Models BMID000000141088: Lysine biosynthesis
Organism: Caenorhabditis briggsae
6 reactions and 4 genes.
The model assigns no subsystems; reactions are grouped by the KEGG pathway of their KEGG reaction, so a group may be only a fragment of its pathway. Arrows are two-way because the pipeline did not curate directions.

1. L-2-aminoadipate-6-semialdehyde:NAD(P)+ 6-oxidoreductase (MNXR59445_i), EC 1.2.1.31
   H(+) + L-2-aminoadipate + ATP <=> diphosphate(3-) + L-Aminoadipate_adenylate  (intracellular)
   Genes: CBG09070
   KEGG R03098

2. L-2-Aminoadipate-6-semialdehyde:NAD(P)+ 6-oxidoreductase (MNXR59725_i), EC 1.2.1.31
   L-Aminoadipate_adenylate + Holo-Lys2 <=> H(+) + AMP + alpha-Aminoadipoyl-S-acyl enzyme  (intracellular)
   Genes: CBG09070
   KEGG R04863

3. L-2-Aminoadipate-6-semialdehyde:NAD(P)+ 6-oxidoreductase (MNXR48677_i), EC 1.2.1.31
   H(+) + alpha-Aminoadipoyl-S-acyl enzyme + NADPH <=> allysine zwitterion + NADP(+) + Holo-Lys2  (intracellular)
   Genes: CBG09070
   KEGG R04390

4. N6-(L-1,3-Dicarboxypropyl)-L-lysine:NADP+ oxidoreductase (MNXR32358_i), EC 1.5.1.10, 1.5.1.9
   H2O + L-saccharopine + NADP(+) <=> H(+) + allysine zwitterion + NADPH + L-glutamate  (intracellular)
   Genes: CBG13546
   KEGG R02315

5. 2-Hydroxybutane-1,2,4-tricarboxylate hydro-lyase (MNXR3441_i), EC 4.2.1.114, 4.2.1.36, 4.2.1.79
   H2O + but-1-ene-1,2,4-tricarboxylate <=> (2R)-homocitrate  (intracellular)
   Genes: CBG17361 or CBG22943
   KEGG R03444

6. N6-(L-1,3-Dicarboxypropyl)-L-lysine:NAD+ oxidoreductase (L-lysine-forming) (MNXR4761_i), EC 1.5.1.7
   H2O + L-saccharopine + NAD(+) <=> H(+) + NADH(2-) + 2-oxoglutarate + L-lysinium(1+)  (intracellular)
   Genes: CBG13546
   KEGG R00715